Ligases: forming carbon-sulfur bonds (EC 6.2) in the metabolic network seed_Seed71421_1 of Haemophilus influenzae (strain ATCC 51907 / DSM 11121 / KW20 / Rd)

- FACOAL140(ISO) (rxn05247): CoA + ATP + fa1 => diphosphate + AMP + fa1coa [cytoplasm]. Genes: peg.2 or peg.364. EC 6.2.1.3
- FACOAL150(anteiso) (rxn05248): CoA + ATP + fa4 => diphosphate + AMP + fa4coa [cytoplasm]. Genes: peg.2 or peg.364. EC 6.2.1.3
- FACOAL150(ISO) (rxn05249): CoA + ATP + fa3 => diphosphate + AMP + fa3coa [cytoplasm]. Genes: peg.2 or peg.364. EC 6.2.1.3
- FACOAL160(ISO) (rxn05250): CoA + ATP + fa6 => diphosphate + AMP + fa6coa [cytoplasm]. Genes: peg.2 or peg.364. EC 6.2.1.3
- FACOAL170(anteiso) (rxn05251): CoA + ATP + fa12 => diphosphate + AMP + fa12coa [cytoplasm]. Genes: peg.2 or peg.364. EC 6.2.1.3
- FACOAL170(ISO) (rxn05252): CoA + ATP + fa11 => diphosphate + AMP + fa11coa [cytoplasm]. Genes: peg.2 or peg.364. EC 6.2.1.3
- acyl-coenzyme A ligase (rxn09449): CoA + ATP + octadecanoate => octadecanoyl-CoA + diphosphate + AMP [cytoplasm]. Genes: peg.2 or peg.364. EC 6.2.1.3
- O-Succinylbenzoate:CoA ligase (AMP-forming) (rxn02831): 2-succinylbenzoate + CoA + ATP => diphosphate + AMP + 2-succinylbenzoyl-CoA [cytoplasm]. Genes: peg.184. EC 6.2.1.26
- Succinate:CoA ligase (ADP-forming) (rxn00285): succinyl-CoA + ADP + phosphate <=> CoA + ATP + succinate [cytoplasm]. Genes: peg.1143 and peg.1144. EC 6.2.1.5
- acyl-coenzyme A ligase (rxn05736): CoA + ATP + tetradecanoate => tetradecanoyl-CoA + diphosphate + AMP [cytoplasm]. Genes: peg.2 or peg.364. EC 6.2.1.3
- Palmitate:CoA ligase (AMP-forming) (rxn00947): hexadecanoate + CoA + ATP => hexadecanoyl-CoA + diphosphate + AMP [cytoplasm]. Genes: peg.2 or peg.364. EC 6.2.1.3
